Organism: Oropetium thomaeum
Source: MapMan bin assignment (PLAZA 5.0)

U2-type-intron-specific major spliceosome (50):
Ot_Chr10_g17054 Ot_Chr10_g24004 Ot_Chr10_g24037 Ot_Chr1_g02703 Ot_Chr1_g09366 Ot_Chr1_g19156 Ot_Chr1_g19811 Ot_Chr1_g19823 Ot_Chr1_g19963 Ot_Chr1_gn31212 Ot_Chr1_gn31708 Ot_Chr2_g05494 Ot_Chr2_g10691 Ot_Chr2_g16075 Ot_Chr2_g16187 Ot_Chr2_g17476 Ot_Chr2_gn32350 Ot_Chr3_g09676 Ot_Chr3_g11661 Ot_Chr3_g11674 Ot_Chr3_g12635 Ot_Chr3_g13160 Ot_Chr3_g18798 Ot_Chr3_g22973 Ot_Chr3_gn34521
Ot_Chr4_g00469 Ot_Chr4_g00657 Ot_Chr4_g00763 Ot_Chr4_g00778 Ot_Chr4_g01049 Ot_Chr4_g01192 Ot_Chr4_g01363 Ot_Chr4_g23545 Ot_Chr4_g25864 Ot_Chr5_g03884 Ot_Chr5_g05234 Ot_Chr6_g01976 Ot_Chr6_g08811 Ot_Chr6_g12323 Ot_Chr6_g20746 Ot_Chr7_g13225 Ot_Chr9_g02193 Ot_Chr9_g02316 Ot_Chr9_g02412 Ot_Chr9_g13694 Ot_Chr9_gn39309 Ot_Chr9_gn39346 Ot_Un125_g26831 Ot_Un1_g16471 Ot_Un98_gn41173

U1/U2/U4/U5-associated Sm accessory ribonucleoprotein complex (11):
Ot_Chr1_g14236, Ot_Chr1_g25705, Ot_Chr1_gn31343, Ot_Chr1_gn31651, Ot_Chr3_g07295, Ot_Chr3_g18690, Ot_Chr4_g00656, Ot_Chr4_gn34894, Ot_Chr6_g22747, Ot_Chr7_g09529, Ot_Chr9_gn39594

U6-associated LSm accessory ribonucleoprotein complex (9):
Ot_Chr3_g09728 Ot_Chr3_gn34259 Ot_Chr5_g05212 Ot_Chr5_gn36054 Ot_Chr6_g08793 Ot_Chr6_g20782 Ot_Chr6_g27714 Ot_Chr7_g27477 Ot_Chr9_gn39582

U12-type-intron-specific minor spliceosome (10):
Ot_Chr6_g01977 Ot_Chr1_g11463 Ot_Chr3_g17822 Ot_Chr3_g09756 Ot_Chr2_g06711 Ot_Chr6_g08890 Ot_Chr1_gn31421 Ot_Chr2_g06468 Ot_Chr1_g25717 Ot_Chr4_g01203

Spliceosome-associated non-snRNP MOS4-associated complex (16):
Ot_Chr1_g19921, Ot_Chr4_g00721, Ot_Chr4_g25129, Ot_Chr6_gn36862, Ot_Chr10_g17024, Ot_Chr1_g04280, Ot_Chr1_g14325, Ot_Chr3_g12853, Ot_Chr4_g19765, Ot_Chr4_g19717, Ot_Chr6_g08892, Ot_Chr1_g02684, Ot_Chr3_g09684, Ot_Chr3_g07030, Ot_Chr2_g17393, Ot_Chr2_g16351

Spliceosome-associated non-snRNP factor activities (28):
Ot_Chr9_g14660, Ot_Chr2_gn32734, Ot_Chr9_g14568, Ot_Chr3_g19501, Ot_Chr1_gn31623, Ot_Chr4_g19688, Ot_Chr9_g23274, Ot_Chr9_g02247, Ot_Chr10_g24976, Ot_Chr3_g07152, Ot_Chr5_g15357, Ot_Chr10_g26042, Ot_Chr9_g23184, Ot_Chr5_gn36484, Ot_Chr4_g01295, Ot_Chr4_g21361, Ot_Chr5_gn35951, Ot_Chr6_g23869, Ot_Chr2_gn32895, Ot_Chr5_gn36317, Ot_Chr10_gn30233, Ot_Chr1_g14208, Ot_Chr3_g22271, Ot_Chr1_gn30824, Ot_Chr7_gn37913,
Ot_Chr4_g19676, Ot_Chr3_gn33858, Ot_Chr2_g17278

Spliceosome assembly and disassembly (14):
Ot_Chr10_g18221, Ot_Chr1_g25729, Ot_Chr2_gn32550, Ot_Chr3_g12544, Ot_Chr3_g12708, Ot_Chr4_g00495, Ot_Chr4_g01137, Ot_Chr4_g08047, Ot_Chr4_g23567, Ot_Chr5_g04075, Ot_Chr5_g05205, Ot_Chr6_g12096, Ot_Chr7_g13427, Ot_Chr9_g23173

Degrading (1):
Ot_Chr4_g07412

MapMan bin: RNA processing > pre-mRNA splicing
Identifier: 16.2
Parent bin: RNA processing
Child terms with annotated genes: RNA processing > pre-mRNA splicing > U2-type-intron-specific major spliceosome (50); RNA processing > pre-mRNA splicing > U1/U2/U4/U5-associated Sm accessory ribonucleoprotein complex (11); RNA processing > pre-mRNA splicing > U6-associated LSm accessory ribonucleoprotein complex (9); RNA processing > pre-mRNA splicing > U12-type-intron-specific minor spliceosome (10); RNA processing > pre-mRNA splicing > spliceosome-associated non-snRNP MOS4-associated complex (MAC) (16); RNA processing > pre-mRNA splicing > spliceosome-associated non-snRNP factor activities (28); RNA processing > pre-mRNA splicing > spliceosome assembly and disassembly (14); RNA processing > pre-mRNA splicing > intron-lariat-RNA degrading (1)
